L-histidine degradation into L-glutamate in Alteribacter keqinensis

Class: Amino-acid degradation. Proteins placed by automatic annotation (unreviewed entries).

Sub-pathway: N-formimidoyl-L-glutamate from L-histidine
Step 1 of 3: histidine ammonia-lyase (EC 4.3.1.3). Genes: hutH (EBO34_17730, A0A3M7TRN7)
  L-histidine = trans-urocanate + NH4(+) [RHEA:21232]
Step 2 of 3: urocanate hydratase (EC 4.2.1.49). Genes: hutU (EBO34_17680, A0A3M7TRM6)
  4-imidazolone-5-propanoate = trans-urocanate + H2O [RHEA:13101]
Step 3 of 3: imidazolonepropionase (EC 3.5.2.7). Genes: hutI (EBO34_17675, A0A3M7TQP8)
  4-imidazolone-5-propanoate + H2O = N-formimidoyl-L-glutamate [RHEA:23660]
